Regulon: augustus_masked-scaffold5089-abinit-gene-1.7 targets (part 2 of 8)
Species: Eragrostis tef
Database: PlantRegMap
Method: promoter scan with the factor's binding motif, no further support

Genes with the motif in their promoter, continued:
maker-scaffold106-snap-gene-1.38, maker-scaffold10605-augustus-gene-0.22, maker-scaffold10611-snap-gene-0.43, maker-scaffold1062-snap-gene-2.51, maker-scaffold1063-augustus-gene-1.16, maker-scaffold1063-augustus-gene-1.17, maker-scaffold1063-snap-gene-1.18, maker-scaffold10630-augustus-gene-0.26, maker-scaffold10630-augustus-gene-0.36, maker-scaffold10638-augustus-gene-0.47, maker-scaffold1064-augustus-gene-0.35, maker-scaffold1064-augustus-gene-3.15, maker-scaffold1065-augustus-gene-0.37, maker-scaffold1066-augustus-gene-0.34, maker-scaffold1066-snap-gene-0.40, maker-scaffold10663-augustus-gene-0.27, maker-scaffold10663-snap-gene-0.29, maker-scaffold1067-snap-gene-0.28, maker-scaffold1067-snap-gene-0.30, maker-scaffold1067-snap-gene-0.31, maker-scaffold1068-augustus-gene-0.34, maker-scaffold1068-augustus-gene-2.40, maker-scaffold1068-augustus-gene-2.41, maker-scaffold1068-snap-gene-0.35, maker-scaffold10682-augustus-gene-0.10,
maker-scaffold1069-augustus-gene-1.27, maker-scaffold1069-augustus-gene-1.29, maker-scaffold1069-snap-gene-1.37, maker-scaffold1071-augustus-gene-1.18, maker-scaffold10720-snap-gene-0.33, maker-scaffold10722-snap-gene-0.1, maker-scaffold10722-snap-gene-0.2, maker-scaffold1073-augustus-gene-1.35, maker-scaffold1073-augustus-gene-1.36, maker-scaffold1073-snap-gene-0.37, maker-scaffold1075-augustus-gene-0.29, maker-scaffold1075-augustus-gene-1.18, maker-scaffold1075-snap-gene-0.34, maker-scaffold1075-snap-gene-0.36, maker-scaffold10775-snap-gene-0.7, maker-scaffold10777-snap-gene-0.1, maker-scaffold10781-augustus-gene-0.11, maker-scaffold10809-snap-gene-0.14, maker-scaffold10818-snap-gene-0.38, maker-scaffold10818-snap-gene-0.39, maker-scaffold1083-snap-gene-0.25, maker-scaffold1083-snap-gene-1.48, maker-scaffold1083-snap-gene-2.30, maker-scaffold1083-snap-gene-2.33, maker-scaffold1083-snap-gene-3.26,
maker-scaffold10839-augustus-gene-0.24, maker-scaffold1084-augustus-gene-1.34, maker-scaffold10865-snap-gene-0.62, maker-scaffold10869-snap-gene-0.30, maker-scaffold10871-snap-gene-0.4, maker-scaffold10873-augustus-gene-0.14, maker-scaffold10879-snap-gene-0.37, maker-scaffold1089-augustus-gene-0.17, maker-scaffold10896-augustus-gene-0.34, maker-scaffold109-snap-gene-0.34, maker-scaffold1090-snap-gene-0.22, maker-scaffold10916-snap-gene-0.37, maker-scaffold1092-augustus-gene-1.33, maker-scaffold1092-snap-gene-0.31, maker-scaffold1092-snap-gene-0.34, maker-scaffold10929-snap-gene-0.19, maker-scaffold10935-snap-gene-0.11, maker-scaffold10960-snap-gene-2.28, maker-scaffold1097-augustus-gene-0.33, maker-scaffold10977-snap-gene-0.31, maker-scaffold1098-augustus-gene-0.26, maker-scaffold1098-augustus-gene-1.35, maker-scaffold1098-snap-gene-2.52, maker-scaffold11-augustus-gene-2.14, maker-scaffold1101-snap-gene-0.32,
maker-scaffold11011-augustus-gene-0.41, maker-scaffold11011-augustus-gene-0.43, maker-scaffold11034-augustus-gene-0.33, maker-scaffold11034-augustus-gene-0.35, maker-scaffold11034-augustus-gene-0.36, maker-scaffold11034-augustus-gene-0.37, maker-scaffold1104-augustus-gene-0.34, maker-scaffold1104-augustus-gene-0.38, maker-scaffold1104-snap-gene-0.47, maker-scaffold1104-snap-gene-0.50, maker-scaffold11043-augustus-gene-0.13, maker-scaffold11060-augustus-gene-0.31, maker-scaffold11065-snap-gene-0.18, maker-scaffold11071-snap-gene-0.29, maker-scaffold11078-snap-gene-0.31, maker-scaffold11083-augustus-gene-0.7, maker-scaffold1109-augustus-gene-2.39, maker-scaffold111-snap-gene-0.32, maker-scaffold111-snap-gene-1.21, maker-scaffold11114-augustus-gene-0.45, maker-scaffold11114-augustus-gene-0.49, maker-scaffold11114-snap-gene-0.61, maker-scaffold11131-snap-gene-0.10, maker-scaffold11146-snap-gene-0.21, maker-scaffold11146-snap-gene-0.22,
maker-scaffold11158-snap-gene-0.45, maker-scaffold1118-augustus-gene-0.34, maker-scaffold1118-augustus-gene-2.30, maker-scaffold1118-snap-gene-1.37, maker-scaffold1118-snap-gene-2.39, maker-scaffold11183-snap-gene-0.10, maker-scaffold11185-augustus-gene-0.21, maker-scaffold11185-snap-gene-0.27, maker-scaffold1119-augustus-gene-0.35, maker-scaffold1119-augustus-gene-1.30, maker-scaffold1119-snap-gene-0.45, maker-scaffold11190-augustus-gene-1.11, maker-scaffold11190-snap-gene-1.18, maker-scaffold11196-snap-gene-0.19, maker-scaffold112-augustus-gene-0.22, maker-scaffold11206-augustus-gene-0.4, maker-scaffold11238-augustus-gene-0.8, maker-scaffold1124-augustus-gene-0.10, maker-scaffold1124-augustus-gene-0.9, maker-scaffold1125-augustus-gene-0.29, maker-scaffold1127-snap-gene-0.39, maker-scaffold1127-snap-gene-0.41, maker-scaffold11293-augustus-gene-0.26, maker-scaffold1130-augustus-gene-1.24, maker-scaffold1130-snap-gene-0.25,
maker-scaffold11304-snap-gene-0.11, maker-scaffold1131-snap-gene-0.29, maker-scaffold1131-snap-gene-0.33, maker-scaffold1134-augustus-gene-0.20, maker-scaffold1135-augustus-gene-1.18, maker-scaffold1136-snap-gene-1.19, maker-scaffold11367-augustus-gene-0.33, maker-scaffold1138-snap-gene-0.37, maker-scaffold1142-augustus-gene-0.33, maker-scaffold1142-augustus-gene-0.35, maker-scaffold1142-augustus-gene-0.37, maker-scaffold1142-augustus-gene-0.39, maker-scaffold1142-augustus-gene-1.36, maker-scaffold1142-snap-gene-1.42, maker-scaffold11427-augustus-gene-0.31, maker-scaffold11432-augustus-gene-0.17, maker-scaffold11438-augustus-gene-0.24, maker-scaffold1144-augustus-gene-0.13, maker-scaffold1145-snap-gene-0.31, maker-scaffold11450-snap-gene-0.40, maker-scaffold1146-augustus-gene-0.30, maker-scaffold1146-snap-gene-0.33, maker-scaffold1147-augustus-gene-1.14, maker-scaffold1147-snap-gene-0.25, maker-scaffold11477-snap-gene-0.18,
maker-scaffold11479-augustus-gene-0.12, maker-scaffold1148-augustus-gene-0.12, maker-scaffold11489-augustus-gene-0.10, maker-scaffold1149-snap-gene-0.12, maker-scaffold1149-snap-gene-0.13, maker-scaffold11497-augustus-gene-0.21, maker-scaffold11497-snap-gene-0.30, maker-scaffold1152-snap-gene-0.37, maker-scaffold1153-augustus-gene-0.24, maker-scaffold1153-augustus-gene-0.25, maker-scaffold1153-augustus-gene-1.30, maker-scaffold11534-augustus-gene-0.5, maker-scaffold1155-augustus-gene-0.21, maker-scaffold1155-augustus-gene-0.22, maker-scaffold1155-augustus-gene-0.24, maker-scaffold1155-augustus-gene-0.25, maker-scaffold1155-augustus-gene-1.34, maker-scaffold1155-augustus-gene-2.10, maker-scaffold1155-snap-gene-2.12, maker-scaffold1155-snap-gene-2.13, maker-scaffold1156-augustus-gene-0.33, maker-scaffold1156-augustus-gene-2.30, maker-scaffold1156-augustus-gene-2.32, maker-scaffold11581-snap-gene-0.17, maker-scaffold116-augustus-gene-0.39,
maker-scaffold1160-snap-gene-0.11, maker-scaffold11605-snap-gene-0.46, maker-scaffold11605-snap-gene-0.47, maker-scaffold11634-snap-gene-0.6, maker-scaffold11639-augustus-gene-0.45, maker-scaffold1165-augustus-gene-0.27, maker-scaffold11652-augustus-gene-0.10, maker-scaffold1166-snap-gene-0.42, maker-scaffold1167-augustus-gene-0.15, maker-scaffold11676-snap-gene-0.30, maker-scaffold1171-augustus-gene-1.29, maker-scaffold1171-snap-gene-1.47, maker-scaffold11778-augustus-gene-0.18, maker-scaffold11778-augustus-gene-0.19, maker-scaffold118-augustus-gene-2.33, maker-scaffold118-snap-gene-1.60, maker-scaffold118-snap-gene-2.46, maker-scaffold1180-augustus-gene-0.39, maker-scaffold11800-augustus-gene-0.14, maker-scaffold11802-snap-gene-0.5, maker-scaffold1181-snap-gene-0.23, maker-scaffold11828-augustus-gene-0.27, maker-scaffold11828-augustus-gene-0.28, maker-scaffold11835-augustus-gene-0.31, maker-scaffold11836-augustus-gene-0.39,
maker-scaffold11836-snap-gene-0.49, maker-scaffold1186-augustus-gene-0.20, maker-scaffold1188-snap-gene-0.23, maker-scaffold11892-augustus-gene-0.11, maker-scaffold119-augustus-gene-1.41, maker-scaffold119-snap-gene-1.47, maker-scaffold11926-snap-gene-0.29, maker-scaffold11954-augustus-gene-0.17, maker-scaffold1197-augustus-gene-1.42, maker-scaffold1197-augustus-gene-1.44, maker-scaffold1197-augustus-gene-4.20, maker-scaffold1197-snap-gene-1.46, maker-scaffold1197-snap-gene-1.47, maker-scaffold1197-snap-gene-1.53, maker-scaffold11985-snap-gene-0.15, maker-scaffold11989-augustus-gene-0.29, maker-scaffold1199-snap-gene-1.29, maker-scaffold12-augustus-gene-0.42, maker-scaffold1201-snap-gene-0.20, maker-scaffold12017-snap-gene-0.9, maker-scaffold1202-snap-gene-0.7, maker-scaffold12045-augustus-gene-0.13, maker-scaffold12047-augustus-gene-0.34, maker-scaffold12047-augustus-gene-1.11, maker-scaffold12053-augustus-gene-0.18,
maker-scaffold12077-augustus-gene-0.53, maker-scaffold12077-augustus-gene-0.54, maker-scaffold12077-augustus-gene-0.55, maker-scaffold12077-augustus-gene-0.57, maker-scaffold12087-augustus-gene-0.31, maker-scaffold12097-snap-gene-0.16, maker-scaffold1210-augustus-gene-0.25, maker-scaffold1210-snap-gene-0.30, maker-scaffold12108-snap-gene-0.4, maker-scaffold1211-snap-gene-0.48, maker-scaffold1214-augustus-gene-1.21, maker-scaffold1215-augustus-gene-0.41, maker-scaffold1215-augustus-gene-0.42, maker-scaffold1215-snap-gene-0.54, maker-scaffold12157-snap-gene-0.19, maker-scaffold12166-snap-gene-0.5, maker-scaffold12170-augustus-gene-0.14, maker-scaffold12179-snap-gene-0.18, maker-scaffold1218-snap-gene-0.22, maker-scaffold1219-augustus-gene-0.31, maker-scaffold12196-augustus-gene-0.28, maker-scaffold12196-snap-gene-0.34, maker-scaffold1224-snap-gene-1.24, maker-scaffold12244-augustus-gene-0.14, maker-scaffold12244-snap-gene-0.15,
maker-scaffold1225-snap-gene-0.32, maker-scaffold12256-augustus-gene-0.6, maker-scaffold12259-snap-gene-0.13, maker-scaffold12265-augustus-gene-0.8, maker-scaffold1229-augustus-gene-0.30, maker-scaffold12302-snap-gene-0.23, maker-scaffold1231-augustus-gene-0.29, maker-scaffold1231-snap-gene-0.35, maker-scaffold12316-snap-gene-0.1, maker-scaffold12320-augustus-gene-0.31, maker-scaffold1235-augustus-gene-0.26, maker-scaffold1235-augustus-gene-0.27, maker-scaffold1235-snap-gene-0.35, maker-scaffold12356-snap-gene-0.15, maker-scaffold12362-augustus-gene-0.13, maker-scaffold12362-snap-gene-0.15, maker-scaffold12380-augustus-gene-0.5, maker-scaffold1239-snap-gene-0.40, maker-scaffold1240-snap-gene-1.47, maker-scaffold12424-augustus-gene-0.13, maker-scaffold1246-augustus-gene-0.30, maker-scaffold12490-snap-gene-0.34, maker-scaffold1253-augustus-gene-0.26, maker-scaffold1253-augustus-gene-1.20, maker-scaffold12539-snap-gene-0.14,
maker-scaffold12540-augustus-gene-0.7, maker-scaffold1256-augustus-gene-1.46, maker-scaffold12566-snap-gene-0.20, maker-scaffold1257-augustus-gene-0.39, maker-scaffold126-augustus-gene-0.27, maker-scaffold1260-snap-gene-1.27, maker-scaffold1261-snap-gene-0.35, maker-scaffold1261-snap-gene-0.36, maker-scaffold12628-snap-gene-0.21, maker-scaffold12628-snap-gene-0.24, maker-scaffold12643-snap-gene-0.13, maker-scaffold12647-snap-gene-0.5, maker-scaffold1266-snap-gene-0.21, maker-scaffold1266-snap-gene-0.22, maker-scaffold12662-snap-gene-0.23, maker-scaffold12665-snap-gene-0.29, maker-scaffold12706-augustus-gene-0.39, maker-scaffold12706-augustus-gene-0.41, maker-scaffold12706-snap-gene-0.54, maker-scaffold12706-snap-gene-0.58, maker-scaffold1272-augustus-gene-1.34, maker-scaffold1274-augustus-gene-0.33, maker-scaffold1274-augustus-gene-0.35, maker-scaffold1275-snap-gene-1.37, maker-scaffold1275-snap-gene-1.40,
maker-scaffold1276-snap-gene-0.16, maker-scaffold1277-augustus-gene-0.27, maker-scaffold1279-snap-gene-0.24, maker-scaffold1279-snap-gene-1.46, maker-scaffold12793-snap-gene-0.16, maker-scaffold12799-snap-gene-0.11, maker-scaffold12799-snap-gene-0.12, maker-scaffold1280-augustus-gene-0.30, maker-scaffold1280-augustus-gene-0.33, maker-scaffold1280-snap-gene-0.40, maker-scaffold1280-snap-gene-1.40, maker-scaffold1280-snap-gene-1.43, maker-scaffold1281-augustus-gene-0.29, maker-scaffold1281-augustus-gene-0.30, maker-scaffold1281-snap-gene-0.39, maker-scaffold1281-snap-gene-1.58, maker-scaffold1281-snap-gene-1.62, maker-scaffold1282-augustus-gene-0.22, maker-scaffold1282-augustus-gene-0.23, maker-scaffold1282-augustus-gene-1.34, maker-scaffold12820-augustus-gene-0.6, maker-scaffold12841-snap-gene-0.12, maker-scaffold1285-augustus-gene-0.29, maker-scaffold1285-snap-gene-0.34, maker-scaffold1287-augustus-gene-0.25,
maker-scaffold1287-augustus-gene-0.27, maker-scaffold1287-augustus-gene-0.28, maker-scaffold12876-snap-gene-0.26, maker-scaffold12876-snap-gene-0.27, maker-scaffold12876-snap-gene-0.28, maker-scaffold12892-augustus-gene-0.40, maker-scaffold12892-snap-gene-0.42, maker-scaffold12892-snap-gene-0.43, maker-scaffold12892-snap-gene-0.46, maker-scaffold12897-augustus-gene-0.13, maker-scaffold1290-snap-gene-0.49, maker-scaffold12917-snap-gene-0.20, maker-scaffold12918-augustus-gene-0.5, maker-scaffold12921-snap-gene-0.6, maker-scaffold1293-augustus-gene-1.30, maker-scaffold1293-snap-gene-0.45, maker-scaffold1293-snap-gene-0.52, maker-scaffold1293-snap-gene-1.36, maker-scaffold1294-augustus-gene-0.32, maker-scaffold12960-augustus-gene-0.8, maker-scaffold12965-augustus-gene-0.7, maker-scaffold1297-augustus-gene-0.37, maker-scaffold1297-snap-gene-1.37, maker-scaffold1298-snap-gene-1.22, maker-scaffold12988-augustus-gene-0.19,
maker-scaffold12999-snap-gene-0.23, maker-scaffold13-augustus-gene-1.16, maker-scaffold13-snap-gene-0.27, maker-scaffold130-augustus-gene-4.9, maker-scaffold1300-augustus-gene-0.37, maker-scaffold1300-augustus-gene-2.39, maker-scaffold1300-augustus-gene-2.42, maker-scaffold1300-augustus-gene-3.40, maker-scaffold1300-snap-gene-2.44, maker-scaffold1301-augustus-gene-0.39, maker-scaffold1301-snap-gene-0.45, maker-scaffold1301-snap-gene-1.30, maker-scaffold13016-augustus-gene-0.16, maker-scaffold1303-augustus-gene-1.21, maker-scaffold1303-snap-gene-0.41, maker-scaffold1304-augustus-gene-1.48, maker-scaffold1304-augustus-gene-1.49, maker-scaffold1304-snap-gene-0.42, maker-scaffold1309-augustus-gene-2.40, maker-scaffold131-snap-gene-0.29, maker-scaffold131-snap-gene-0.30, maker-scaffold1313-augustus-gene-1.32, maker-scaffold1313-augustus-gene-1.34, maker-scaffold1313-snap-gene-0.44, maker-scaffold1314-augustus-gene-4.38,
maker-scaffold1314-augustus-gene-4.44, maker-scaffold1314-snap-gene-3.53, maker-scaffold1314-snap-gene-4.57, maker-scaffold1314-snap-gene-4.63, maker-scaffold1315-augustus-gene-0.25, maker-scaffold1316-snap-gene-0.46, maker-scaffold13169-augustus-gene-0.9, maker-scaffold1317-snap-gene-1.24, maker-scaffold1322-snap-gene-0.46, maker-scaffold1323-augustus-gene-0.22, maker-scaffold13241-snap-gene-0.24, maker-scaffold1325-augustus-gene-1.39, maker-scaffold1325-augustus-gene-1.46, maker-scaffold1325-snap-gene-0.30, maker-scaffold1326-augustus-gene-1.17, maker-scaffold1326-snap-gene-1.20, maker-scaffold1327-augustus-gene-0.27, maker-scaffold1327-augustus-gene-3.35, maker-scaffold1327-augustus-gene-5.39, maker-scaffold1327-snap-gene-0.31, maker-scaffold1327-snap-gene-2.23, maker-scaffold1327-snap-gene-3.39, maker-scaffold1327-snap-gene-3.46, maker-scaffold1327-snap-gene-4.47, maker-scaffold1327-snap-gene-5.55,
maker-scaffold1327-snap-gene-5.56, maker-scaffold13282-snap-gene-0.12, maker-scaffold13283-snap-gene-0.5, maker-scaffold1329-snap-gene-0.37, maker-scaffold13309-snap-gene-0.34, maker-scaffold13309-snap-gene-0.37, maker-scaffold1334-augustus-gene-0.40, maker-scaffold1334-augustus-gene-0.44, maker-scaffold1334-snap-gene-0.50, maker-scaffold13343-augustus-gene-0.6, maker-scaffold13343-snap-gene-0.9, maker-scaffold13375-snap-gene-0.8, maker-scaffold13385-snap-gene-0.14, maker-scaffold13398-snap-gene-0.13, maker-scaffold1341-augustus-gene-1.37, maker-scaffold13415-augustus-gene-0.9, maker-scaffold13420-snap-gene-0.19, maker-scaffold13425-augustus-gene-0.10, maker-scaffold1345-augustus-gene-0.46, maker-scaffold13456-snap-gene-0.11, maker-scaffold1346-augustus-gene-1.45, maker-scaffold1346-augustus-gene-2.38, maker-scaffold1346-augustus-gene-2.40, maker-scaffold1346-augustus-gene-3.35, maker-scaffold1346-augustus-gene-4.16,
maker-scaffold1346-snap-gene-0.64, maker-scaffold1346-snap-gene-1.48, maker-scaffold1346-snap-gene-2.57, maker-scaffold1347-snap-gene-0.41, maker-scaffold135-snap-gene-1.46, maker-scaffold1350-augustus-gene-0.16, maker-scaffold13514-augustus-gene-0.11, maker-scaffold13526-augustus-gene-0.5, maker-scaffold1355-augustus-gene-0.32, maker-scaffold13567-snap-gene-0.19, maker-scaffold1357-snap-gene-0.19, maker-scaffold13580-snap-gene-0.3, maker-scaffold13581-snap-gene-0.9, maker-scaffold13588-snap-gene-0.25, maker-scaffold1359-augustus-gene-0.15, maker-scaffold136-augustus-gene-1.10, maker-scaffold1360-augustus-gene-1.25, maker-scaffold1361-augustus-gene-1.44, maker-scaffold1361-snap-gene-0.39, maker-scaffold1362-augustus-gene-0.43, maker-scaffold1362-augustus-gene-1.28, maker-scaffold1362-snap-gene-1.39, maker-scaffold1364-augustus-gene-0.31, maker-scaffold1364-augustus-gene-0.33, maker-scaffold1365-augustus-gene-1.55,
maker-scaffold1365-snap-gene-0.41, maker-scaffold1365-snap-gene-1.56, maker-scaffold1366-augustus-gene-0.30, maker-scaffold1366-snap-gene-0.32, maker-scaffold13708-augustus-gene-0.20, maker-scaffold1372-augustus-gene-1.32, maker-scaffold1372-augustus-gene-1.33, maker-scaffold1372-augustus-gene-2.7, maker-scaffold1372-snap-gene-1.48, maker-scaffold13736-augustus-gene-0.5, maker-scaffold13740-snap-gene-0.19, maker-scaffold13758-snap-gene-0.15, maker-scaffold1376-augustus-gene-1.30, maker-scaffold13769-augustus-gene-0.6, maker-scaffold13848-snap-gene-0.12, maker-scaffold1386-snap-gene-0.25, maker-scaffold1387-snap-gene-0.45, maker-scaffold13892-augustus-gene-0.36, maker-scaffold13894-snap-gene-0.16, maker-scaffold13904-snap-gene-0.17, maker-scaffold1391-augustus-gene-0.27, maker-scaffold13930-augustus-gene-0.6, maker-scaffold13932-augustus-gene-0.6, maker-scaffold13941-augustus-gene-0.21, maker-scaffold1396-augustus-gene-0.21,
maker-scaffold13972-snap-gene-0.28, maker-scaffold140-augustus-gene-0.29, maker-scaffold140-augustus-gene-0.36, maker-scaffold1404-augustus-gene-0.23, maker-scaffold14061-augustus-gene-0.5, maker-scaffold1407-augustus-gene-0.29, maker-scaffold1407-augustus-gene-2.36, maker-scaffold1407-augustus-gene-2.37, maker-scaffold1407-snap-gene-1.38, maker-scaffold1407-snap-gene-1.39, maker-scaffold14083-augustus-gene-0.10, maker-scaffold141-augustus-gene-0.33, maker-scaffold141-augustus-gene-1.28, maker-scaffold141-snap-gene-0.37, maker-scaffold141-snap-gene-0.41, maker-scaffold141-snap-gene-1.36, maker-scaffold1414-augustus-gene-0.12, maker-scaffold1414-augustus-gene-0.13, maker-scaffold14142-augustus-gene-0.26, maker-scaffold1418-augustus-gene-0.38, maker-scaffold1418-augustus-gene-1.39, maker-scaffold1418-snap-gene-1.49, maker-scaffold1418-snap-gene-1.50, maker-scaffold14186-snap-gene-0.18, maker-scaffold1419-augustus-gene-0.33,
maker-scaffold14194-snap-gene-0.13, maker-scaffold142-snap-gene-0.26, maker-scaffold1420-snap-gene-0.37, maker-scaffold1422-augustus-gene-1.33, maker-scaffold14250-augustus-gene-0.7, maker-scaffold14287-augustus-gene-0.11, maker-scaffold1429-augustus-gene-2.44, maker-scaffold1429-augustus-gene-3.20, maker-scaffold1429-snap-gene-2.51, maker-scaffold1429-snap-gene-2.52, maker-scaffold1430-snap-gene-0.39, maker-scaffold1433-augustus-gene-1.43, maker-scaffold1433-augustus-gene-2.32, maker-scaffold1433-augustus-gene-3.32, maker-scaffold1433-snap-gene-1.58, maker-scaffold1433-snap-gene-1.65, maker-scaffold1434-augustus-gene-1.17, maker-scaffold14372-snap-gene-0.14, maker-scaffold1438-augustus-gene-2.22, maker-scaffold1438-snap-gene-0.29, maker-scaffold1438-snap-gene-2.33, maker-scaffold1438-snap-gene-2.35, maker-scaffold14396-snap-gene-0.28, maker-scaffold1441-snap-gene-0.36, maker-scaffold14419-snap-gene-0.21,
maker-scaffold14442-snap-gene-0.3, maker-scaffold14459-snap-gene-0.8, maker-scaffold14472-augustus-gene-0.28, maker-scaffold14489-augustus-gene-0.26, maker-scaffold1455-snap-gene-0.28, maker-scaffold1456-augustus-gene-2.30, maker-scaffold1456-snap-gene-0.19, maker-scaffold1459-augustus-gene-0.39, maker-scaffold1459-augustus-gene-0.41, maker-scaffold146-augustus-gene-0.31, maker-scaffold146-augustus-gene-0.34, maker-scaffold146-snap-gene-0.38, maker-scaffold146-snap-gene-0.40, maker-scaffold146-snap-gene-0.45, maker-scaffold1464-augustus-gene-0.41, maker-scaffold14657-snap-gene-0.3, maker-scaffold1468-augustus-gene-0.40, maker-scaffold1468-snap-gene-0.45, maker-scaffold14689-snap-gene-0.11, maker-scaffold147-augustus-gene-0.28, maker-scaffold147-augustus-gene-0.32, maker-scaffold147-snap-gene-0.34, maker-scaffold14702-augustus-gene-0.8, maker-scaffold1471-snap-gene-0.27, maker-scaffold14723-snap-gene-0.9,
maker-scaffold1474-augustus-gene-0.18, maker-scaffold1475-augustus-gene-0.17, maker-scaffold1476-augustus-gene-2.14, maker-scaffold1476-snap-gene-0.43, maker-scaffold1476-snap-gene-1.42, maker-scaffold1479-snap-gene-0.40, maker-scaffold1479-snap-gene-0.47, maker-scaffold148-snap-gene-0.24, maker-scaffold14804-augustus-gene-0.3, maker-scaffold14816-snap-gene-0.22, maker-scaffold14822-augustus-gene-0.11, maker-scaffold1483-augustus-gene-1.29, maker-scaffold1486-snap-gene-0.32, maker-scaffold1486-snap-gene-0.37, maker-scaffold14863-snap-gene-0.30, maker-scaffold14863-snap-gene-0.32, maker-scaffold1487-snap-gene-0.31, maker-scaffold149-snap-gene-0.37, maker-scaffold1490-augustus-gene-0.31, maker-scaffold14907-augustus-gene-0.5, maker-scaffold1492-augustus-gene-1.9, maker-scaffold1492-snap-gene-0.32, maker-scaffold1493-augustus-gene-1.33, maker-scaffold1493-augustus-gene-2.36, maker-scaffold14932-snap-gene-0.14,
maker-scaffold14935-augustus-gene-0.17, maker-scaffold14940-snap-gene-0.6, maker-scaffold1496-augustus-gene-1.16, maker-scaffold1497-augustus-gene-0.26, maker-scaffold1497-snap-gene-1.21, maker-scaffold15-augustus-gene-0.38, maker-scaffold15-augustus-gene-1.42, maker-scaffold1502-augustus-gene-0.29, maker-scaffold15035-augustus-gene-0.7, maker-scaffold1504-augustus-gene-0.31, maker-scaffold1504-snap-gene-0.33, maker-scaffold1504-snap-gene-0.37, maker-scaffold1505-augustus-gene-0.10, maker-scaffold1505-augustus-gene-0.12, maker-scaffold1506-augustus-gene-1.8, maker-scaffold15061-augustus-gene-0.18, maker-scaffold15065-augustus-gene-0.11, maker-scaffold1508-augustus-gene-1.42, maker-scaffold1508-snap-gene-1.47, maker-scaffold1509-augustus-gene-0.30, maker-scaffold1510-augustus-gene-0.32, maker-scaffold1513-augustus-gene-0.29, maker-scaffold1514-augustus-gene-0.34, maker-scaffold1515-augustus-gene-0.28, maker-scaffold1515-snap-gene-1.22,
maker-scaffold15180-augustus-gene-0.2, maker-scaffold1522-snap-gene-0.30, maker-scaffold1523-augustus-gene-3.42, maker-scaffold1523-augustus-gene-3.45, maker-scaffold1523-augustus-gene-4.9, maker-scaffold1523-snap-gene-2.47, maker-scaffold1523-snap-gene-3.51, maker-scaffold1524-augustus-gene-0.31, maker-scaffold1525-snap-gene-0.13, maker-scaffold15257-augustus-gene-0.9, maker-scaffold15257-snap-gene-0.11, maker-scaffold1527-augustus-gene-0.17, maker-scaffold15274-snap-gene-0.10, maker-scaffold1529-augustus-gene-0.30, maker-scaffold1531-augustus-gene-0.11, maker-scaffold1532-snap-gene-0.31, maker-scaffold1534-augustus-gene-0.13, maker-scaffold1534-augustus-gene-0.14, maker-scaffold1535-augustus-gene-1.50, maker-scaffold1535-snap-gene-1.54, maker-scaffold1536-augustus-gene-0.29, maker-scaffold1536-augustus-gene-1.42, maker-scaffold1536-augustus-gene-2.38, maker-scaffold1536-snap-gene-1.43, maker-scaffold1536-snap-gene-1.51,
maker-scaffold1538-augustus-gene-0.29, maker-scaffold1540-augustus-gene-0.26, maker-scaffold1540-snap-gene-0.33, maker-scaffold15428-snap-gene-0.12, maker-scaffold1543-augustus-gene-0.37, maker-scaffold1543-snap-gene-1.18, maker-scaffold15439-snap-gene-0.0, maker-scaffold15439-snap-gene-0.1, maker-scaffold15458-snap-gene-0.11, maker-scaffold15479-snap-gene-0.5, maker-scaffold15486-augustus-gene-0.5, maker-scaffold155-augustus-gene-0.40, maker-scaffold155-snap-gene-1.20, maker-scaffold15507-snap-gene-0.4, maker-scaffold1551-snap-gene-0.32, maker-scaffold1551-snap-gene-1.27, maker-scaffold1552-augustus-gene-0.5, maker-scaffold15525-snap-gene-0.13, maker-scaffold15530-augustus-gene-0.10, maker-scaffold1555-snap-gene-0.15, maker-scaffold156-snap-gene-0.23, maker-scaffold1564-augustus-gene-0.12, maker-scaffold1568-augustus-gene-0.25, maker-scaffold1568-snap-gene-0.37, maker-scaffold1568-snap-gene-1.23,
maker-scaffold15688-augustus-gene-0.9, maker-scaffold15691-augustus-gene-0.16, maker-scaffold157-augustus-gene-0.20, maker-scaffold15714-augustus-gene-0.7, maker-scaffold1573-augustus-gene-1.28, maker-scaffold1573-snap-gene-1.29, maker-scaffold1575-snap-gene-0.27, maker-scaffold15753-augustus-gene-0.15, maker-scaffold1579-snap-gene-0.43, maker-scaffold15813-augustus-gene-0.15, maker-scaffold1585-augustus-gene-0.37, maker-scaffold1585-augustus-gene-0.40, maker-scaffold1586-augustus-gene-0.21, maker-scaffold1587-snap-gene-0.34, maker-scaffold15874-augustus-gene-0.15, maker-scaffold15879-augustus-gene-0.11, maker-scaffold159-augustus-gene-0.27, maker-scaffold159-augustus-gene-1.40, maker-scaffold159-augustus-gene-1.47, maker-scaffold159-augustus-gene-2.25, maker-scaffold159-snap-gene-2.32, maker-scaffold159-snap-gene-4.35, maker-scaffold15917-augustus-gene-0.11, maker-scaffold15919-augustus-gene-0.17, maker-scaffold15928-snap-gene-0.18,
maker-scaffold15942-augustus-gene-0.19, maker-scaffold15942-augustus-gene-0.21, maker-scaffold1595-augustus-gene-1.19, maker-scaffold1595-augustus-gene-2.22, maker-scaffold1596-snap-gene-0.39, maker-scaffold1597-snap-gene-1.45, maker-scaffold1597-snap-gene-1.48, maker-scaffold16-augustus-gene-0.20, maker-scaffold1600-snap-gene-0.16, maker-scaffold16008-snap-gene-0.2, maker-scaffold1601-snap-gene-0.29, maker-scaffold16012-snap-gene-0.51, maker-scaffold16029-snap-gene-0.20, maker-scaffold16029-snap-gene-0.21, maker-scaffold1603-snap-gene-0.33, maker-scaffold1604-augustus-gene-0.15, maker-scaffold1604-augustus-gene-0.18, maker-scaffold1604-augustus-gene-1.33, maker-scaffold1604-augustus-gene-1.35, maker-scaffold1604-augustus-gene-2.20, maker-scaffold1604-snap-gene-0.25, maker-scaffold16049-snap-gene-0.11, maker-scaffold1605-augustus-gene-1.40, maker-scaffold1605-augustus-gene-1.41, maker-scaffold1605-snap-gene-1.53,
maker-scaffold16056-augustus-gene-0.13, maker-scaffold1609-snap-gene-1.8, maker-scaffold161-augustus-gene-0.32, maker-scaffold1611-snap-gene-0.34, maker-scaffold16115-snap-gene-0.13, maker-scaffold1614-augustus-gene-1.34, maker-scaffold1614-snap-gene-2.23, maker-scaffold16157-augustus-gene-0.9, maker-scaffold1618-snap-gene-0.26, maker-scaffold162-snap-gene-0.31, maker-scaffold1621-augustus-gene-0.32, maker-scaffold1626-snap-gene-0.1, maker-scaffold1628-augustus-gene-1.59, maker-scaffold1628-snap-gene-0.23, maker-scaffold1628-snap-gene-1.67, maker-scaffold1629-snap-gene-1.63, maker-scaffold1630-snap-gene-0.33, maker-scaffold1630-snap-gene-1.27, maker-scaffold1631-augustus-gene-0.13, maker-scaffold16311-augustus-gene-0.4, maker-scaffold1632-augustus-gene-0.35, maker-scaffold16330-snap-gene-0.1, maker-scaffold1636-augustus-gene-0.32, maker-scaffold1636-augustus-gene-1.34, maker-scaffold1636-augustus-gene-1.35,
maker-scaffold1636-augustus-gene-1.39, maker-scaffold1636-augustus-gene-2.32, maker-scaffold1636-augustus-gene-2.33, maker-scaffold1636-augustus-gene-2.34, maker-scaffold16381-augustus-gene-0.11, maker-scaffold1639-snap-gene-0.24, maker-scaffold1641-augustus-gene-0.35, maker-scaffold1646-augustus-gene-0.29, maker-scaffold1646-snap-gene-0.33, maker-scaffold16480-snap-gene-0.4, maker-scaffold1649-snap-gene-0.22, maker-scaffold16494-snap-gene-0.18, maker-scaffold165-snap-gene-1.43, maker-scaffold165-snap-gene-1.44, maker-scaffold1654-snap-gene-0.34, maker-scaffold1654-snap-gene-0.35, maker-scaffold1661-snap-gene-0.9, maker-scaffold1664-augustus-gene-0.46, maker-scaffold16666-augustus-gene-0.12, maker-scaffold1667-snap-gene-1.16, maker-scaffold16675-snap-gene-0.20, maker-scaffold1668-snap-gene-0.48, maker-scaffold1669-augustus-gene-2.30, maker-scaffold1669-augustus-gene-3.32, maker-scaffold1669-augustus-gene-3.38,
maker-scaffold1669-snap-gene-3.41, maker-scaffold167-snap-gene-0.19, maker-scaffold1671-snap-gene-0.19, maker-scaffold1672-augustus-gene-1.28, maker-scaffold1672-snap-gene-1.37, maker-scaffold1672-snap-gene-1.44, maker-scaffold1673-snap-gene-0.56, maker-scaffold1673-snap-gene-0.59, maker-scaffold16737-snap-gene-0.13, maker-scaffold16746-augustus-gene-0.2, maker-scaffold1675-augustus-gene-1.13, maker-scaffold1676-augustus-gene-0.30, maker-scaffold1676-snap-gene-0.32, maker-scaffold1677-augustus-gene-0.13, maker-scaffold16781-augustus-gene-0.4, maker-scaffold1683-augustus-gene-1.15, maker-scaffold1683-snap-gene-1.20, maker-scaffold1684-snap-gene-0.10, maker-scaffold16862-augustus-gene-0.10, maker-scaffold16862-snap-gene-0.17, maker-scaffold1687-augustus-gene-1.18, maker-scaffold169-augustus-gene-0.28, maker-scaffold169-augustus-gene-0.31, maker-scaffold169-snap-gene-0.37, maker-scaffold169-snap-gene-0.43,
maker-scaffold1691-augustus-gene-0.34, maker-scaffold1691-snap-gene-0.35, maker-scaffold1693-snap-gene-0.27, maker-scaffold1697-augustus-gene-2.36, maker-scaffold1697-augustus-gene-3.14, maker-scaffold1699-augustus-gene-0.11, maker-scaffold170-augustus-gene-1.24, maker-scaffold170-snap-gene-1.30, maker-scaffold170-snap-gene-3.37, maker-scaffold1700-snap-gene-0.37, maker-scaffold17001-snap-gene-0.20, maker-scaffold17007-augustus-gene-0.28, maker-scaffold1701-augustus-gene-0.22, maker-scaffold1701-snap-gene-0.29, maker-scaffold1702-snap-gene-0.38, maker-scaffold1702-snap-gene-0.44, maker-scaffold171-snap-gene-0.25, maker-scaffold171-snap-gene-1.66, maker-scaffold1710-augustus-gene-1.39, maker-scaffold1710-augustus-gene-1.42, maker-scaffold1710-snap-gene-1.53, maker-scaffold1710-snap-gene-2.21, maker-scaffold1713-snap-gene-0.16, maker-scaffold1715-snap-gene-0.13, maker-scaffold17177-snap-gene-0.4
